EMBL GEMs Helicobacter muridarum ST1, a genome-scale metabolic model of Helicobacter muridarum ST1: subsystems with one or two reactions
The model file names no subsystems; reactions are grouped by the subsystem or pathway that their identifiers have in BiGG, VMH, KEGG or MetaCyc, so a group may be only a fragment of its pathway.

Aromatic Compounds Degradation, B Ketoadipate pathway
- Succinyl-CoA + 3-Oxoadipate => 3-Oxoadipyl-CoA + Succinate in the cytosol. 3-oxoadipate CoA-transferase (EC 2.8.3.6), no gene assigned.

Benzoate degradation
- CoA + 3-Oxoadipyl-CoA => Acetyl-CoA + Succinyl-CoA in the cytosol. 3-oxoadipyl-CoA thiolase (EC 2.3.1.174), encoded by WP_034558701.1 or WP_034559128.1.

Urea cycle and metabolism of amino groups
- 4-Aminobutanal + H2O + NADP+ => 4-Aminobutanoate + 2 H+ + NADPH in the cytosol. 4-Aminobutyraldehyde:NAD+ oxidoreductase (EC 1.2.1.3), encoded by WP_034558493.1.

Carbohydrate Metabolism
- (S)-2-Acetolactate + H+ => CO2 + R Acetoin in the cytosol. Acetolactate decarboxylase (EC 4.1.1.5), no gene assigned.

Propanoate metabolism
- ATP + CoA + Propionate (n-C3:0) => AMP + Propanoyl-CoA + Diphosphate in the cytosol. Acetyl-CoA synthase (propionate) (EC 6.2.1.17), encoded by WP_034559718.1.

Transport of unknown mechanism
- Acetamide [extracellular space] <=> Acetamide [cytosol]. Acetamide transport, extracellular, no gene assigned.

Thiamine metabolism
- 5-amino-1-(5-phospho-D-ribosyl)imidazole + 2 H+ => 4-Amino-5-hydroxymethyl-2-methylpyrimidine + Glycolaldehyde + Phosphate in the cytosol. 4 amino 5 hydroxymethyl 2 methylpyrimidine synthetase, encoded by WP_081955568.1.

IMP Biosynthesis
- 5-amino-1-(5-phospho-D-ribosyl)imidazole + CO2 <=> 5-amino-1-(5-phospho-D-ribosyl)imidazole-4-carboxylate + H+ in the cytosol. Phosphoribosylaminoimidazole carboxylase (EC 4.1.1.21), encoded by WP_034557276.1.

Glycerolipid metabolism
- D-Glyceraldehyde + H+ + NADPH => Glycerol + NADP+ in the cytosol. Alcohol dehydrogenase  glycerol  NADP (EC 1.1.1.72), encoded by WP_034557967.1.
- D-Glyceraldehyde + H2O + NAD+ => (R)-Glycerate + 2 H+ + NADH in the cytosol. D-Glyceraldehyde dehydrogenase (EC 1.2.1.3), encoded by WP_034558493.1.

1 2 Propanediol Catabolism
- H+ + NADH + Propanal <=> NAD+ + 1-Propanol in the cytosol. Alcohol dehydrogenase Propanal (EC 1.1.1.202), no gene assigned.

Other Amino Acid Metabolism
- H2O + Acetamide => Acetate + Ammonium in the cytosol. Amidase (EC 3.5.1.4), encoded by WP_034559242.1.
- Choline + NAD+ => Betaine aldehyde + H+ + NADH in the cytosol. Choline dehydrogenase (EC 1.1.1.1), encoded by WP_034558601.1.

Phenylalanine, tyrosine and tryptophan biosynthesis
- Chorismate + Ammonium => Anthranilate + H+ + H2O + Pyruvate in the cytosol. Anthranilate synthase 2 (EC 4.1.3.27), encoded by WP_034557866.1 and WP_081955515.1.

Carbohydrates and related molecules
- L-Arabinose + H+ + NADPH <=> NADP+ + L Arabinitol in the cytosol. Arabinose reductase (EC 1.1.1.2, 1.1.1.21), encoded by WP_034558136.1 or WP_081955507.1.
- 2-Methylcitrate <=> Methylisocitrate in the cytosol. Methyl cis aconitase, encoded by WP_034557111.1.

Glycine, serine and threonine metabolism
- Betaine aldehyde + H2O + NAD+ => Glycine betaine + 2 H+ + NADH in the cytosol. Betaine-aldehyde dehydrogenase (EC 1.2.1.8), no gene assigned.

ROS Detoxification
- 2 H+ + Hydrogen peroxide + 2 Ferrocytochrome c-553 => 2 H2O + 2 Ferricytochrome c-553 in the cytosol. CCP (EC 1.11.1.5), encoded by WP_081955649.1.

Glycerolipid Synthesis
- H2O + CDP-Diacylglycerol Hp specific => CMP + 2 H+ + Phosphatidic acid Hp specific in the cytosol. CDAPPA HP (EC 3.6.1.26), no gene assigned.
- CTP + H+ + Phosphatidic acid Hp specific <=> Diphosphate + CDP-Diacylglycerol Hp specific in the cytosol. DASYN HP (EC 2.7.7.41), encoded by WP_034557384.1.

Nucleotide Metabolism
- ATP + Ammonium + UTP => ADP + CTP + 2 H+ + Phosphate in the cytosol. CTP synthase  NH3 (EC 6.3.4.2), encoded by WP_034559335.1.

Pyrimidine metabolism
- CTP + H+ + H2O => Ammonium + UTP in the cytosol. DCTP deaminase (EC 3.5.4.13), encoded by WP_034556659.1.

UTP/CTP de novo Synthesis
- (S)-Dihydroorotate + Menaquinone 6 <=> Orotate + Menaquinol 6 in the cytosol. DHORD3 (EC 1.3.3.1), encoded by WP_034556756.1.

Fatty Acid Degradation
- ATP + CoA + Tetradecanoate (n-C14:0) => AMP + Diphosphate + Tetradecanoyl-CoA (n-C14:0CoA) in the cytosol. Fatty acid  CoA ligase  tetradecanoate, encoded by WP_034556696.1.

Fatty Acid Metabolism
- ATP + 9 CoA + 7 FAD + 8 H2O + 8 NAD+ + Octadecenoate (n-C18:1) => 9 Acetyl-CoA + AMP + 7 FADH2 + 8 H+ + 8 NADH + Diphosphate in the cytosol. FAO10, no gene assigned.
- 4 H+ + Malonyl-CoA + 3 NADPH + O2 + Tetradecanoate (n-C14:0) => CO2 + CoA + 3 H2O + Hexadecenoate (n-C16:1) + 3 NADP+ in the cytosol. Fatty acid synthase  n C161, no gene assigned.

Fructose and mannose metabolism
- D-Fructose 1-phosphate <=> Dihydroxyacetone phosphate + D-Glyceraldehyde in the cytosol. D Fructose 1 phosphate D glyceraldehyde 3 phosphate lyase (EC 4.1.2.13), encoded by WP_034558468.1.

Galactose metabolism
- Alpha-D-Galactose 1-phosphate + H+ + UTP <=> Diphosphate + UDPgalactose in the cytosol. Galactose 1 phosphate uridylyltransferase (EC 2.7.7.64), no gene assigned.

Glyoxylate and dicarboxylate metabolism
- Glycolate + O2 => Glyoxylate + Hydrogen peroxide in the cytosol. Glycolate oxidase (EC 1.1.3.15), encoded by WP_034559286.1.
- Glyoxylate + H2O + NAD+ => 2 H+ + NADH + Oxalate in the cytosol. Glyoxylate oxidase, encoded by WP_034558493.1.

Glyoxylate Metabolism
- ATP + (R)-Glycerate => 3-Phospho-D-glycerate + ADP + H+ in the cytosol. Glycerate kinase (EC 2.7.1.31), encoded by WP_052089468.1.

Energy Metabolism
- 2 H2 + NADP+ + Ferredoxin (oxidized form 4:2) <=> 3 H+ + NADPH + Ferredoxin (reduced form 4:2) in the cytosol. Ferredoxin NADPH linked hydrogenase, no gene assigned.

Central Metabolism
- Myo-Inositol + NAD+ => H+ + NADH + 2-Inosose in the cytosol. Inositol 2-dehydrogenase (EC 1.1.1.18), encoded by WP_081955466.1.
- Acetoacetate + Succinyl-CoA => Acetoacetyl-CoA + Succinate in the cytosol. 3-oxoacid CoA-transferase (Succinyl-CoA: acetoacetate) (EC 2.8.3.5), encoded by WP_034558699.1 or (WP_034559124.1 and WP_034559126.1).

TCA cycle
- L-Malate + Menaquinone 6 => Oxaloacetate + Menaquinol 6 in the cytosol. MDH4 (EC 1.1.99.16), encoded by WP_034558400.1.

Polyprenyl Metabolism
- 2-C-methyl-D-erythritol 2,4-cyclodiphosphate + H+ => 1-hydroxy-2-methyl-2-(E)-butenyl 4-diphosphate + H2O in the cytosol. 2C-methyl-D-erythritol 2,4 cyclodiphosphate dehydratase, encoded by WP_034557899.1.

Other
- H+ + Ammonia <=> Ammonium in the cytosol. Ammomnium proton dissociation, spontaneous (no gene).

NAD Metabolism
- H+ + Nicotinamide + 5-Phospho-alpha-D-ribose 1-diphosphate => NMN + Diphosphate in the cytosol. NMN synthetase (EC 2.4.2.12), encoded by WP_034558367.1.

Biomass and maintenance functions
- ATP + H2O => ADP + H+ + Phosphate in the cytosol. Nucleoside-triphosphatase (ATP) (EC 3.6.4.9), encoded by WP_034557617.1 or WP_034558728.1.
- ATP + H2O => ADP + H+ + Phosphate in the cytosol. ATP maintenance requirement (EC 3.6.1.15, 3.6.1.3, 3.6.1.5), spontaneous (no gene).

Nitrite metabolism
- Nitrate + Reduced thioredoxin => H2O + Nitrite + Oxidized thioredoxin in the cytosol. NTRARz, encoded by WP_034558008.1.

Aromatic Acid Breakdown
- Phenylacetic acid [extracellular space] <=> Phenylacetic acid [periplasm]. Phenylacetic acid transport via outer membrane porin, no gene assigned.

Glycolysis
- CoA + FMN + H+ + Pyruvate => Acetyl-CoA + CO2 + Reduced FMN in the cytosol. PDH2, encoded by WP_034558716.1 and WP_034558719.1 and WP_034558720.1 and WP_034558722.1.

Respiration
- ATP + Diphosphate => ADP + Inorganic triphosphate in the cytosol. Polyphosphate kinase, encoded by WP_034559093.1 or WP_034559589.1.
- ATP + Phosphate => ADP + Diphosphate in the cytosol. Polyphosphate kinase, encoded by WP_034559589.1.

Pentose and glucuronate interconversions
- ATP + D-Ribulose => ADP + H+ + D-Ribulose 5-phosphate in the cytosol. RBK Dr (EC 2.7.1.16, 2.7.1.47), no gene assigned.

Oxidoreduction of electron transfer metabolites
- H+ + NADPH + Succinyl-CoA <=> CoA + NADP+ + Succinic semialdehyde in the cytosol. Succinyl-coA reductase (NADPH) (EC 1.2.1.76), encoded by WP_034557598.1.

SUCC transport
- ATP [cytosol] + H2O [cytosol] + Succinate [extracellular space] => ADP [cytosol] + H+ [cytosol] + Phosphate [cytosol] + Succinate [cytosol]. Succinate transport via ABC system, encoded by WP_052089746.1.

FUM transport
- Succinate [cytosol] + Fumarate [extracellular space] <=> Fumarate [cytosol] + Succinate [extracellular space]. Succinate:fumarate antiporter, encoded by WP_034558620.1.

Phosphate and sulfur
- 4 H+ + 3 NADPH + Sulfite => 3 H2O + Hydrogen sulfide + 3 NADP+ in the cytosol. Sulfite reductase  NADPH2 (EC 1.8.1.2), no gene assigned.

Glycine, serine, alanine, and threonine metabolism
- L-Allo-threonine => Acetaldehyde + Glycine in the cytosol. L-allo-Threonine Aldolase (EC 4.1.2.5), no gene assigned.

Nucleotide interconversion
- DUMP + Reduced FMN + 5,10-Methylenetetrahydrofolate => DTMP + FMN + 5,6,7,8-Tetrahydrofolate in the cytosol. TMDSf (EC 2.1.1.45), encoded by WP_034556634.1.

Tryptophan metabolism
- 2-Oxoglutarate + L-Tryptophan <=> L-Glutamate + Indolepyruvate in the cytosol. Tryptophan transaminase (EC 2.6.1.27), encoded by WP_034556880.1.

Aminosugar metabolism
- H2O + UDP-N-acetyl-D-glucosamine => N-Acetyl-D-mannosamine + H+ + UDP in the cytosol. UDP-N-acetyl-D-glucosamine 2-epimerase (Hydrolysis) (EC 5.1.3.7), encoded by WP_034557510.1.

UREA CYCLE
- 2 H+ + H2O + Urea => CO2 + 2 Ammonium in the cytosol. Urease (EC 3.5.1.5), encoded by WP_034558455.1 and WP_034558460.1 and WP_034558884.1 and WP_034558886.1 and WP_052089785.1 and WP_081955607.1.